EIF5A hypusination in Fundulus heteroclitus

Class: Protein modification. Proteins placed by automatic annotation (unreviewed entries).

Member: deoxyhypusine monooxygenase (EC 1.14.99.29). Genes: DOHH (A0A3Q2UGJ6)
  [eIF5A protein]-deoxyhypusine + AH2 + O2 = [eIF5A protein]-hypusine + A + H2O [RHEA:14101]
